Ubiquinone biosynthesis in Rosistilla oblonga CA51

Genome GCF_007751715.1 (Planctomycetota); 5 of 9 orthologous groups present.

- UbiA, 4-hydroxybenzoate polyprenyltransferase (COG0382; EC 2.5.1.39): CA51_RS06265 (WP_197451634.1, 279 aa), CA51_RS19320 (WP_231745787.1, 310 aa), CA51_RS24795 (WP_145123790.1, 324 aa)
- UbiD, 3-polyprenyl-4-hydroxybenzoate decarboxylase catalytic subunit (COG0043; EC 4.1.1.98): CA51_RS23555 (WP_145123582.1, 610 aa)
- UbiX, 3-polyprenyl-4-hydroxybenzoate decarboxylase partner subunit (COG0163; EC 2.5.1.129): CA51_RS19325 (WP_145122837.1, 213 aa)
- AarF, Probable protein kinase of UbiI (COG0661): CA51_RS05955 (WP_145118709.1, 564 aa), CA51_RS14305 (WP_145121690.1, 560 aa)
- UbiG, 2-polyprenyl-6-hydroxyphenol methylase (COG2227; EC 2.1.1.222): CA51_RS02985 (WP_197451547.1, 343 aa), CA51_RS04070 (WP_145118032.1, 297 aa), CA51_RS19915 (WP_145122939.1, 342 aa), CA51_RS25190 (WP_145123861.1, 246 aa)
Not found in this genome: UbiC (COG3161), UbiH (COG0654), COQ7 (COG2941), COQ4 (COG5031)
